Clusters of the STRING functional association network
Organism: Neptuniibacter caesariensis

Mixed, incl. 4Fe-4S single cluster domain, and Calcineurin-like phosphoesterase superfamily domain: EAR62636.1 (Hypothetical protein); EAR62637.1 (Hypothetical protein); EAR62843.1 (COG3222 Uncharacterized protein conserved in bacteria); EAR62844.1 (Radical SAM domain protein); EAR62846.1 (COG0463 Glycosyltransferases involved in cell wall biogenesis)
Mixed, incl. NADH:flavin oxidoreductase / NADH oxidase family, and Glutathione S-transferase, C-terminal domain: EAR62789.1 (COG0625 Glutathione S-transferase); EAR62790.1 (NADH:flavin oxidoreductase/NADH oxidase); EAR62840.1 (Putative membrane protein); EAR62841.1 (Hypothetical protein); EAR62842.1 (Hypothetical NADPH-flavin oxidoreductase)
Mixed, incl. Steroid biosynthesis, and Rieske [2Fe-2S] domain: EAR62629.1 (COG4704 Uncharacterized protein conserved in bacteria); EAR62630.1 (Hypothetical protein); EAR62631.1 (Hypothetical protein); EAR62632.1 (Hypothetical protein); EAR62633.1 (Hypothetical protein); EAR62634.1 (Transcriptional regulatory protein)
Mixed, incl. Oxidative phosphorylation, and Heme binding: EAR60898.1 (COG3474 Cytochrome c2); EAR61859.1 (COG2146 Ferredoxin subunits of nitrite reductase and ring-hydroxylatin); EAR61860.1 (Nitrite reductase [NAD(P)H] large subunit); EAR61862.1 (COG2223 Nitrate/nitrite transporter); EAR61869.1 (Molybdopterin oxidoreductase); EAR61686.1 (Membrane protein, putative); EAR61687.1 (Cytochrome oxidase maturation protein); EAR61688.1 (Probable cation-transporting P-type ATPase); EAR61689.1 (COG3198 Uncharacterized protein conserved in bacteria); EAR61690.1 (COG0348 Polyferredoxin); EAR61691.1 (COG2010 Cytochrome c, mono- and diheme variants); EAR61692.1 (Hypothetical protein); EAR61693.1 (COG2993 Cbb3-type cytochrome oxidase, cytochrome c subunit); EAR61694.1 (COG3278 Cbb3-type cytochrome oxidase, subunit 1); EAR61195.1 (Quinohemoprotein amine dehydrogenase, beta subunit); EAR61196.1 (Hypothetical protein); EAR61198.1 (Quinohemoprotein amine dehydrogenase, alpha subunit); EAR62494.1 (COG2863 Cytochrome c553); EAR62757.1 (Hypothetical protein); EAR62809.1 (COG3245 Cytochrome c5); EAR62995.1 (Hypothetical protein); EAR63027.1 (COG3235 Predicted membrane protein); EAR62111.1 (Hypothetical protein); EAR62195.1 (Hypothetical protein); EAR60210.1 (Formate dehydrogenase, subunit FdhD); EAR60211.1 (Molybdopterin oxidoreductase, alpha subunit, putative); EAR61588.1 (Hypothetical protein); EAR61589.1 (COG3005 Nitrate/TMAO reductases, membrane-bound tetraheme cytochrome c); EAR60671.1 (Hypothetical protein); EAR60672.1 (Electron transport protein); EAR60673.1 (COG2847 Uncharacterized protein conserved in bacteria); EAR59989.1 (Hypothetical protein); EAR59990.1 (Hypothetical protein); EAR59992.1 (Quinohemoprotein amine dehydrogenase, 60 kDa subunit); EAR62422.1 (Probable iron-sulfur protein); EAR62464.1 (Hypothetical protein); EAR59910.1 (COG2857 Cytochrome c1); EAR59911.1 (Ubiquinol--cytochrome c reductase, cytochrome b); petA (Ubiquinol-cytochrome c reductase, iron-sulfur subunit); EAR61361.1 (Hypothetical protein); EAR61362.1 (Protoheme IX farnesyltransferase); EAR61363.1 (Cytochrome oxidase assembly); EAR61364.1 (Hypothetical protein); EAR61365.1 (Hypothetical protein); EAR61366.1 (Hypothetical protein); EAR61367.1 (COG1845 Heme/copper-type cytochrome/quinol oxidase, subunit 3); EAR61368.1 (COG3175 Cytochrome oxidase assembly factor); EAR61369.1 (COG0843 Heme/copper-type cytochrome/quinol oxidases, subunit 1); EAR61370.1 (COG1622 Heme/copper-type cytochrome/quinol oxidases, subunit 2); EAR61371.1 (Uncharacterized conserved membrane protein)
Mixed, incl. Oxidative phosphorylation, and 4Fe-4S dicluster domain: EAR60898.1 (COG3474 Cytochrome c2); EAR61686.1 (Membrane protein, putative); EAR61687.1 (Cytochrome oxidase maturation protein); EAR61688.1 (Probable cation-transporting P-type ATPase); EAR61689.1 (COG3198 Uncharacterized protein conserved in bacteria); EAR61690.1 (COG0348 Polyferredoxin); EAR61691.1 (COG2010 Cytochrome c, mono- and diheme variants); EAR61692.1 (Hypothetical protein); EAR61693.1 (COG2993 Cbb3-type cytochrome oxidase, cytochrome c subunit); EAR61694.1 (COG3278 Cbb3-type cytochrome oxidase, subunit 1); EAR62494.1 (COG2863 Cytochrome c553); EAR62757.1 (Hypothetical protein); EAR62809.1 (COG3245 Cytochrome c5); EAR62995.1 (Hypothetical protein); EAR63027.1 (COG3235 Predicted membrane protein); EAR62195.1 (Hypothetical protein); EAR60671.1 (Hypothetical protein); EAR60672.1 (Electron transport protein); EAR60673.1 (COG2847 Uncharacterized protein conserved in bacteria); EAR62422.1 (Probable iron-sulfur protein); EAR62464.1 (Hypothetical protein); EAR59910.1 (COG2857 Cytochrome c1); EAR59911.1 (Ubiquinol--cytochrome c reductase, cytochrome b); petA (Ubiquinol-cytochrome c reductase, iron-sulfur subunit); EAR61361.1 (Hypothetical protein); EAR61362.1 (Protoheme IX farnesyltransferase); EAR61363.1 (Cytochrome oxidase assembly); EAR61364.1 (Hypothetical protein); EAR61365.1 (Hypothetical protein); EAR61366.1 (Hypothetical protein); EAR61367.1 (COG1845 Heme/copper-type cytochrome/quinol oxidase, subunit 3); EAR61368.1 (COG3175 Cytochrome oxidase assembly factor); EAR61369.1 (COG0843 Heme/copper-type cytochrome/quinol oxidases, subunit 1); EAR61370.1 (COG1622 Heme/copper-type cytochrome/quinol oxidases, subunit 2); EAR61371.1 (Uncharacterized conserved membrane protein)
Mixed, incl. Oxidoreduction-driven active transmembrane transporter activity, and Cytochrome C oxidase, cbb3-type, subunit III: EAR60898.1 (COG3474 Cytochrome c2); EAR62494.1 (COG2863 Cytochrome c553); EAR62757.1 (Hypothetical protein); EAR62809.1 (COG3245 Cytochrome c5); EAR62995.1 (Hypothetical protein); EAR62195.1 (Hypothetical protein); EAR60671.1 (Hypothetical protein); EAR60672.1 (Electron transport protein); EAR60673.1 (COG2847 Uncharacterized protein conserved in bacteria); EAR59910.1 (COG2857 Cytochrome c1); EAR59911.1 (Ubiquinol--cytochrome c reductase, cytochrome b); petA (Ubiquinol-cytochrome c reductase, iron-sulfur subunit); EAR61361.1 (Hypothetical protein); EAR61362.1 (Protoheme IX farnesyltransferase); EAR61363.1 (Cytochrome oxidase assembly); EAR61364.1 (Hypothetical protein); EAR61365.1 (Hypothetical protein); EAR61366.1 (Hypothetical protein); EAR61367.1 (COG1845 Heme/copper-type cytochrome/quinol oxidase, subunit 3); EAR61368.1 (COG3175 Cytochrome oxidase assembly factor); EAR61369.1 (COG0843 Heme/copper-type cytochrome/quinol oxidases, subunit 1); EAR61370.1 (COG1622 Heme/copper-type cytochrome/quinol oxidases, subunit 2); EAR61371.1 (Uncharacterized conserved membrane protein)
Mixed, incl. Oxidoreduction-driven active transmembrane transporter activity, and Cytochrome c-like domain: EAR60898.1 (COG3474 Cytochrome c2); EAR62757.1 (Hypothetical protein); EAR62995.1 (Hypothetical protein); EAR62195.1 (Hypothetical protein); EAR60671.1 (Hypothetical protein); EAR59910.1 (COG2857 Cytochrome c1); EAR59911.1 (Ubiquinol--cytochrome c reductase, cytochrome b); petA (Ubiquinol-cytochrome c reductase, iron-sulfur subunit); EAR61367.1 (COG1845 Heme/copper-type cytochrome/quinol oxidase, subunit 3); EAR61369.1 (COG0843 Heme/copper-type cytochrome/quinol oxidases, subunit 1); EAR61370.1 (COG1622 Heme/copper-type cytochrome/quinol oxidases, subunit 2)
Cytochrome-c oxidase activity, and Ubiquinol-cytochrome-c reductase activity: EAR60898.1 (COG3474 Cytochrome c2); EAR59911.1 (Ubiquinol--cytochrome c reductase, cytochrome b); EAR61367.1 (COG1845 Heme/copper-type cytochrome/quinol oxidase, subunit 3); EAR61369.1 (COG0843 Heme/copper-type cytochrome/quinol oxidases, subunit 1); EAR61370.1 (COG1622 Heme/copper-type cytochrome/quinol oxidases, subunit 2)
Respiratory chain complex IV assembly, and Heme biosynthesis: EAR61362.1 (Protoheme IX farnesyltransferase); EAR61363.1 (Cytochrome oxidase assembly); EAR61364.1 (Hypothetical protein); EAR61365.1 (Hypothetical protein); EAR61368.1 (COG3175 Cytochrome oxidase assembly factor)
Mixed, incl. 4Fe-4S dicluster domain, and Respiratory chain: EAR61686.1 (Membrane protein, putative); EAR61687.1 (Cytochrome oxidase maturation protein); EAR61688.1 (Probable cation-transporting P-type ATPase); EAR61689.1 (COG3198 Uncharacterized protein conserved in bacteria); EAR61690.1 (COG0348 Polyferredoxin); EAR61691.1 (COG2010 Cytochrome c, mono- and diheme variants); EAR61692.1 (Hypothetical protein); EAR61693.1 (COG2993 Cbb3-type cytochrome oxidase, cytochrome c subunit); EAR61694.1 (COG3278 Cbb3-type cytochrome oxidase, subunit 1); EAR62422.1 (Probable iron-sulfur protein)
Respiratory chain, and 4Fe-4S dicluster domain: EAR61690.1 (COG0348 Polyferredoxin); EAR61691.1 (COG2010 Cytochrome c, mono- and diheme variants); EAR61692.1 (Hypothetical protein); EAR61693.1 (COG2993 Cbb3-type cytochrome oxidase, cytochrome c subunit); EAR61694.1 (COG3278 Cbb3-type cytochrome oxidase, subunit 1)
ATP synthesis: atpC (ATP synthase epsilon chain); atpD (ATP synthase subunit B); atpG (ATP synthase gamma chain); atpA (ATP synthase alpha chain); atpH (ATP synthase F1, delta subunit); atpF (ATP synthase F0, B subunit); atpE (ATP synthase subunit C); atpB (F-type H+-transporting ATP synthase, A subunit)
Mixed, incl. Nitrogen metabolism, and Amine dehydrogenase activity: EAR61859.1 (COG2146 Ferredoxin subunits of nitrite reductase and ring-hydroxylatin); EAR61860.1 (Nitrite reductase [NAD(P)H] large subunit); EAR61862.1 (COG2223 Nitrate/nitrite transporter); EAR61869.1 (Molybdopterin oxidoreductase); EAR61195.1 (Quinohemoprotein amine dehydrogenase, beta subunit); EAR61196.1 (Hypothetical protein); EAR61198.1 (Quinohemoprotein amine dehydrogenase, alpha subunit); EAR62111.1 (Hypothetical protein); EAR60210.1 (Formate dehydrogenase, subunit FdhD); EAR60211.1 (Molybdopterin oxidoreductase, alpha subunit, putative); EAR61588.1 (Hypothetical protein); EAR61589.1 (COG3005 Nitrate/TMAO reductases, membrane-bound tetraheme cytochrome c); EAR59989.1 (Hypothetical protein); EAR59990.1 (Hypothetical protein); EAR59992.1 (Quinohemoprotein amine dehydrogenase, 60 kDa subunit)
Mixed, incl. Nitrate assimilation, and Nitrite and sulphite reductase 4Fe-4S domain: EAR61859.1 (COG2146 Ferredoxin subunits of nitrite reductase and ring-hydroxylatin); EAR61860.1 (Nitrite reductase [NAD(P)H] large subunit); EAR61862.1 (COG2223 Nitrate/nitrite transporter); EAR61869.1 (Molybdopterin oxidoreductase); EAR61588.1 (Hypothetical protein); EAR61589.1 (COG3005 Nitrate/TMAO reductases, membrane-bound tetraheme cytochrome c)
Amine dehydrogenase activity, and Quinohemoprotein amine dehydrogenase, alpha subunit domain II: EAR61195.1 (Quinohemoprotein amine dehydrogenase, beta subunit); EAR61196.1 (Hypothetical protein); EAR61198.1 (Quinohemoprotein amine dehydrogenase, alpha subunit); EAR59989.1 (Hypothetical protein); EAR59990.1 (Hypothetical protein); EAR59992.1 (Quinohemoprotein amine dehydrogenase, 60 kDa subunit)
Sulfur metabolism, and Sulfite exporter TauE/SafE: EAR59650.1 (Inositol-1-monophosphatase); EAR59982.1 (Lipocalin-related protein and Bos/Can/Equ allergen); EAR61678.1 (Rhodanese-like protein); EAR61147.1 (3'(2'),5'-bisphosphate nucleotidase); EAR60443.1 (soxH protein-like); EAR59681.1 (COG2143 Thioredoxin-related protein); EAR60691.1 (Sulfur oxidation protein SoxB); EAR60693.1 (Sulfur oxidation protein SoxA); EAR60694.1 (Sulfur oxidation protein); EAR60696.1 (Transmembrane proetin, twin-arginine translocation pathway signal); EAR60697.1 (Sulfur oxidation protein SoxX); EAR60698.1 (Probable sulfite oxidase cytochrome subunit); EAR60699.1 (Probable sulfite oxidase molybdopterin subunit); EAR62439.1 (Binfunctional sulfate adenylyltransferase subunit 1/adenylylsulfate ki); EAR62440.1 (Sulfate adenylate transferase, subunit 2); EAR62441.1 (Hypothetical protein); EAR62442.1 (COG0155 Sulfite reductase, beta subunit (hemoprotein)); EAR62443.1 (COG3749 Uncharacterized protein conserved in bacteria); EAR62444.1 (COG0175 3'-phosphoadenosine 5'-phosphosulfate sulfotransferase (PAPS r); EAR60821.1 (Hypothetical protein); EAR60510.1 (Sulfate adenylyltransferase, small subunit); EAR60511.1 (Binfunctional sulfate adenylyltransferase subunit 1/adenylylsulfate ki); EAR60512.1 (COG1218 3'-Phosphoadenosine 5'-phosphosulfate (PAPS) 3'-phosphatase); EAR60513.1 (Hypothetical protein)
Hydrogen sulfide metabolic process, and Polyol catabolic process: EAR59650.1 (Inositol-1-monophosphatase); EAR61147.1 (3'(2'),5'-bisphosphate nucleotidase); EAR62439.1 (Binfunctional sulfate adenylyltransferase subunit 1/adenylylsulfate ki); EAR62440.1 (Sulfate adenylate transferase, subunit 2); EAR62442.1 (COG0155 Sulfite reductase, beta subunit (hemoprotein)); EAR62443.1 (COG3749 Uncharacterized protein conserved in bacteria); EAR62444.1 (COG0175 3'-phosphoadenosine 5'-phosphosulfate sulfotransferase (PAPS r); EAR60510.1 (Sulfate adenylyltransferase, small subunit); EAR60511.1 (Binfunctional sulfate adenylyltransferase subunit 1/adenylylsulfate ki); EAR60512.1 (COG1218 3'-Phosphoadenosine 5'-phosphosulfate (PAPS) 3'-phosphatase); EAR60513.1 (Hypothetical protein)
Hydrogen sulfide metabolic process: EAR62439.1 (Binfunctional sulfate adenylyltransferase subunit 1/adenylylsulfate ki); EAR62440.1 (Sulfate adenylate transferase, subunit 2); EAR62442.1 (COG0155 Sulfite reductase, beta subunit (hemoprotein)); EAR62443.1 (COG3749 Uncharacterized protein conserved in bacteria); EAR62444.1 (COG0175 3'-phosphoadenosine 5'-phosphosulfate sulfotransferase (PAPS r)
Mixed, incl. Sulfur oxidation, and Cytochrome c: EAR59982.1 (Lipocalin-related protein and Bos/Can/Equ allergen); EAR61678.1 (Rhodanese-like protein); EAR60443.1 (soxH protein-like); EAR59681.1 (COG2143 Thioredoxin-related protein); EAR60691.1 (Sulfur oxidation protein SoxB); EAR60693.1 (Sulfur oxidation protein SoxA); EAR60694.1 (Sulfur oxidation protein); EAR60696.1 (Transmembrane proetin, twin-arginine translocation pathway signal); EAR60697.1 (Sulfur oxidation protein SoxX); EAR60698.1 (Probable sulfite oxidase cytochrome subunit); EAR60699.1 (Probable sulfite oxidase molybdopterin subunit); EAR60821.1 (Hypothetical protein)
Mixed, incl. Sulfur oxidation, and Sulfur oxidation protein SoxY: EAR60691.1 (Sulfur oxidation protein SoxB); EAR60694.1 (Sulfur oxidation protein); EAR60696.1 (Transmembrane proetin, twin-arginine translocation pathway signal); EAR60698.1 (Probable sulfite oxidase cytochrome subunit); EAR60699.1 (Probable sulfite oxidase molybdopterin subunit)
Mixed, incl. Pyrroloquinoline quinone biosynthetic process, and Beta-propeller repeat: EAR63101.1 (Hypothetical protein); EAR62095.1 (Quinoprotein alcohol dehydrogenase); EAR62097.1 (Hydrolase, putative); EAR62098.1 (Hypothetical protein); EAR62099.1 (Hypothetical protein); EAR62100.1 (COG2010 Cytochrome c, mono- and diheme variants); EAR62101.1 (Quinoprotein alcohol dehydrogenase); EAR62102.1 (Pentapeptide repeat family protein); EAR62106.1 (Hypothetical protein); EAR62107.1 (Hypothetical protein); EAR62108.1 (YVTN beta-propeller repeat family protein); EAR62109.1 (ABC efflux transporter, ATP-binding protein); EAR62110.1 (ABC efflux transporter, permease protein); EAR62113.1 (COG0600 ABC-type nitrate/sulfonate/bicarbonate transport system, perme); EAR62114.1 (Putative ABC transporter periplasmic solute-binding protein); EAR62115.1 (Hypothetical protein); EAR62119.1 (Hypothetical protein); EAR62122.1 (Peptidase S9, prolyl oligopeptidase active site region); EAR62123.1 (Pyrroloquinoline quinone biosynthesis protein PqqE); EAR62124.1 (Coenzyme PQQ synthesis protein D); EAR62125.1 (COG5424 Pyrroloquinoline quinone (Coenzyme PQQ) biosynthesis protein C); EAR62126.1 (Coenzyme PQQ synthesis protein B); EAR60196.1 (Regulatory protein, putative)
Mostly uncharacterized, incl. Beta-propeller repeat, and Ethanol oxidation: EAR63101.1 (Hypothetical protein); EAR62095.1 (Quinoprotein alcohol dehydrogenase); EAR62097.1 (Hydrolase, putative); EAR62098.1 (Hypothetical protein); EAR62099.1 (Hypothetical protein); EAR62100.1 (COG2010 Cytochrome c, mono- and diheme variants); EAR62101.1 (Quinoprotein alcohol dehydrogenase); EAR62102.1 (Pentapeptide repeat family protein); EAR62106.1 (Hypothetical protein); EAR62107.1 (Hypothetical protein); EAR62108.1 (YVTN beta-propeller repeat family protein); EAR62109.1 (ABC efflux transporter, ATP-binding protein); EAR62110.1 (ABC efflux transporter, permease protein); EAR62113.1 (COG0600 ABC-type nitrate/sulfonate/bicarbonate transport system, perme); EAR62114.1 (Putative ABC transporter periplasmic solute-binding protein); EAR62115.1 (Hypothetical protein); EAR62119.1 (Hypothetical protein); EAR60196.1 (Regulatory protein, putative)
Mostly uncharacterized, incl. Ethanol oxidation, and Periplasmic binding protein: EAR62095.1 (Quinoprotein alcohol dehydrogenase); EAR62097.1 (Hydrolase, putative); EAR62098.1 (Hypothetical protein); EAR62099.1 (Hypothetical protein); EAR62100.1 (COG2010 Cytochrome c, mono- and diheme variants); EAR62106.1 (Hypothetical protein); EAR62107.1 (Hypothetical protein); EAR62108.1 (YVTN beta-propeller repeat family protein); EAR62109.1 (ABC efflux transporter, ATP-binding protein); EAR62110.1 (ABC efflux transporter, permease protein); EAR62113.1 (COG0600 ABC-type nitrate/sulfonate/bicarbonate transport system, perme); EAR62114.1 (Putative ABC transporter periplasmic solute-binding protein); EAR62115.1 (Hypothetical protein)
Mixed, incl. Periplasmic binding protein, and Copper ion binding: EAR62106.1 (Hypothetical protein); EAR62107.1 (Hypothetical protein); EAR62108.1 (YVTN beta-propeller repeat family protein); EAR62109.1 (ABC efflux transporter, ATP-binding protein); EAR62110.1 (ABC efflux transporter, permease protein)
Mixed, incl. Ethanol oxidation, and Sulfur oxidation protein SoxY: EAR62095.1 (Quinoprotein alcohol dehydrogenase); EAR62097.1 (Hydrolase, putative); EAR62098.1 (Hypothetical protein); EAR62099.1 (Hypothetical protein); EAR62100.1 (COG2010 Cytochrome c, mono- and diheme variants)
Pyrroloquinoline quinone biosynthetic process: EAR62122.1 (Peptidase S9, prolyl oligopeptidase active site region); EAR62123.1 (Pyrroloquinoline quinone biosynthesis protein PqqE); EAR62124.1 (Coenzyme PQQ synthesis protein D); EAR62125.1 (COG5424 Pyrroloquinoline quinone (Coenzyme PQQ) biosynthesis protein C); EAR62126.1 (Coenzyme PQQ synthesis protein B)
Mixed, incl. Sulphur transport, and RDD family: EAR60326.1 (COG1714 Predicted membrane protein/domain); EAR60327.1 (Hypothetical protein); EAR61382.1 (Hypothetical protein); EAR61386.1 (Hypothetical protein); EAR61387.1 (COG3245 Cytochrome c5)
Mixed, incl. Nitrogen metabolism, and Flavin reductase like domain: EAR60972.1 (Putative nitrilotriacetate monooxygenase component B (NtaB)); EAR60974.1 (COG1960 Acyl-CoA dehydrogenases); EAR59947.1 (Transcriptional regulator, LuxR family protein); EAR61863.1 (Nitrate transport ATP-binding subunits C and D); EAR61864.1 (Putative nitrate transporter); EAR61865.1 (COG0715 ABC-type nitrate/sulfonate/bicarbonate transport systems, peri); EAR61867.1 (Nitrate transporter, putative); EAR61194.1 (Hypothetical protein); EAR61197.1 (Hypothetical protein); EAR62620.1 (Hypothetical protein); EAR60632.1 (Hypothetical protein); EAR62112.1 (ABC transporter, ATP-binding protein); EAR61609.1 (Hypothetical protein); EAR61612.1 (Putative taurine uptake ABC transporter permease protein); EAR61613.1 (Putative taurin uptake ABC transporter ATP-binding protein); EAR61614.1 (ABC taurine transporter, periplasmic ligand binding protein); EAR59984.1 (Hypothetical protein); EAR59985.1 (Membrane protein, putative); EAR59986.1 (PimS2 protein); EAR59987.1 (Hypothetical protein); EAR59988.1 (ABC transporter, ATP-binding protein, MsbA family protein); EAR59991.1 (Hypothetical protein); EAR62209.1 (Hypothetical protein); EAR61451.1 (COG1853 Conserved protein/domain typically associated with flavoprotei)
Mixed, incl. NMT1-like family, and Flavin reductase like domain: EAR60972.1 (Putative nitrilotriacetate monooxygenase component B (NtaB)); EAR60974.1 (COG1960 Acyl-CoA dehydrogenases); EAR61863.1 (Nitrate transport ATP-binding subunits C and D); EAR61864.1 (Putative nitrate transporter); EAR61865.1 (COG0715 ABC-type nitrate/sulfonate/bicarbonate transport systems, peri); EAR61867.1 (Nitrate transporter, putative); EAR62620.1 (Hypothetical protein); EAR60632.1 (Hypothetical protein); EAR62112.1 (ABC transporter, ATP-binding protein); EAR61612.1 (Putative taurine uptake ABC transporter permease protein); EAR61613.1 (Putative taurin uptake ABC transporter ATP-binding protein); EAR61614.1 (ABC taurine transporter, periplasmic ligand binding protein); EAR61451.1 (COG1853 Conserved protein/domain typically associated with flavoprotei)
NMT1-like family, and Nitrogen metabolism: EAR61863.1 (Nitrate transport ATP-binding subunits C and D); EAR61864.1 (Putative nitrate transporter); EAR61865.1 (COG0715 ABC-type nitrate/sulfonate/bicarbonate transport systems, peri); EAR61867.1 (Nitrate transporter, putative); EAR62112.1 (ABC transporter, ATP-binding protein)
Mixed, incl. Pore complex, and Toxin biosynthetic process: EAR59947.1 (Transcriptional regulator, LuxR family protein); EAR61194.1 (Hypothetical protein); EAR61197.1 (Hypothetical protein); EAR61609.1 (Hypothetical protein); EAR59984.1 (Hypothetical protein); EAR59986.1 (PimS2 protein); EAR59987.1 (Hypothetical protein); EAR59988.1 (ABC transporter, ATP-binding protein, MsbA family protein); EAR59991.1 (Hypothetical protein); EAR62209.1 (Hypothetical protein)
Mixed, incl. Toxin biosynthetic process, and ATPase-coupled lipid transmembrane transporter activity: EAR59984.1 (Hypothetical protein); EAR59986.1 (PimS2 protein); EAR59987.1 (Hypothetical protein); EAR59988.1 (ABC transporter, ATP-binding protein, MsbA family protein); EAR59991.1 (Hypothetical protein)
Mixed, incl. Prosthetic group metabolic process, and Iron-sulfur cluster assembly: EAR60343.1 (Aminomethyl transferase, putative); EAR59651.1 (RNA methyltransferase TrmH, group 1); EAR59652.1 (Transcriptional Regulator, BadM/Rrf2 family protein); iscS (COG1104 Cysteine sulfinate desulfinase/cysteine desulfurase and relate); EAR59654.1 (FeS cluster assembly scaffold IscU); EAR59655.1 (Putative hesB family protein); hscB (Co-chaperone HscB); EAR59658.1 (Ferredoxin, 2Fe-2S type); EAR59659.1 (COG2975 Uncharacterized protein conserved in bacteria); EAR60054.1 (COG0351 Hydroxymethylpyrimidine/phosphomethylpyrimidine kinase); EAR60055.1 (COG0422 Thiamine biosynthesis protein ThiC); EAR60928.1 (Regulator protein); grxD (COG0278 Glutaredoxin-related protein); EAR61669.1 (Hypothetical molybdenum ABC transporter, ATP-binding protein); modB (COG4149 ABC-type molybdate transport system, permease component); EAR61671.1 (Molybdate-binding periplasmic protein); EAR61698.1 (COG0425 Predicted redox protein, regulator of disulfide bond formation); EAR62764.1 (COG2104 Sulfur transfer protein involved in thiamine biosynthesis); EAR62765.1 (Thiamine biosynthesis protein, thiazole moiety); EAR62863.1 (Frataxin-like); EAR62959.1 (COG0746 Molybdopterin-guanine dinucleotide biosynthesis protein A); thiI (Thiamin biosynthesis protein ThiI); EAR60144.1 (SirA-like); EAR60474.1 (COG0314 Molybdopterin converting factor, large subunit); EAR60659.1 (Hypothetical protein); sppA (Peptidase, putative); EAR62061.1 (Hypothetical protein); EAR62062.1 (COG0303 Molybdopterin biosynthesis enzyme); EAR62063.1 (MobAB fusion protein); EAR62064.1 (ABC transporter, ATP-binding protein); EAR62065.1 (Putative ABC transporter, permease protein); EAR62066.1 (Molybdate-binding protein); EAR62067.1 (Putative sigma-54 dependent response regulator); EAR62068.1 (COG0642 Signal transduction histidine kinase); EAR62069.1 (Hypothetical protein); EAR62070.1 (COG1526 Uncharacterized protein required for formate dehydrogenase act); EAR62071.1 (Hypothetical protein); EAR62072.1 (Hypothetical protein); EAR62074.1 (TorA specific chaperone, putative); EAR62075.1 (Hypothetical protein); EAR62076.1 (Formate dehydrogenase, alpha subunit); EAR62077.1 (Formate dehydrogenase, iron-sulfur subunit); EAR62078.1 (COG2864 Cytochrome b subunit of formate dehydrogenase); EAR61247.1 (COG0520 Selenocysteine lyase); nfuA (yhgI protein); EAR59734.1 (Molybdopterin biosynthesis MoeB protein); EAR60102.1 (Molybdopterin biosynthesis protein MoeB); EAR59850.1 (HesB/YadR/YfhF protein); EAR59853.1 (Thiamine-phosphate diphosphorylase); EAR61491.1 (COG1977 Molybdopterin converting factor, small subunit); EAR61492.1 (COG0315 Molybdenum cofactor biosynthesis enzyme); EAR61494.1 (Molybdopterin binding domain); EAR61495.1 (Molybdenum cofactor biosynthesis protein B); EAR61496.1 (COG2896 Molybdenum cofactor biosynthesis enzyme)
